Organism: Saccharum spontaneum
Source: WildsugarcaneCyc enzyme list, placed on PMN pathways by enzyme name (computationally predicted pathway/genome database)

Reactions in order:
1. H+ + methylglyoxal + NADPH => hydroxyacetone + NADP+ (EC 1.1.1.21)
   enzyme: methylglyoxal reductase, encoded by SSPON.01G0019380-2C, SSPON.01G0054900-1C, SSPON.01G0057140-1C, SSPON.01G0054900-2D, SSPON.02G0016590-1A, SSPON.07G0013660-1A, SSPON.01G0018910-2B, SSPON.02G0023730-1A, SSPON.02G0023840-1A, SSPON.07G0013660-2B, SSPON.07G0023320-2C, SSPON.07G0013660-1P, SSPON.07G0013660-2P, SSPON.07G0013660-3D, SSPON.02G0016590-2C, SSPON.01G0012220-1A, SSPON.02G0016590-3D, SSPON.02G0023730-2D, SSPON.01G0018910-1A, SSPON.01G0019380-1A
2. hydroxyacetone + NADH + H+ <=> (S)-propane-1,2-diol + NAD+
   no enzyme is linked to this step in the database

Genes (20): SSPON.01G0019380-2C, SSPON.01G0054900-1C, SSPON.01G0057140-1C, SSPON.01G0054900-2D, SSPON.02G0016590-1A, SSPON.07G0013660-1A, SSPON.01G0018910-2B, SSPON.02G0023730-1A, SSPON.02G0023840-1A, SSPON.07G0013660-2B, SSPON.07G0023320-2C, SSPON.07G0013660-1P, SSPON.07G0013660-2P, SSPON.07G0013660-3D, SSPON.02G0016590-2C, SSPON.01G0012220-1A, SSPON.02G0016590-3D, SSPON.02G0023730-2D, SSPON.01G0018910-1A, SSPON.01G0019380-1A

The pathway described above is: methylglyoxal degradation III

Identifier: PWY-5453
Pathway class: Methylglyoxal Detoxification
Linked pathways: methylglyoxal -> L-threonine degradation III (to methylglyoxal)
Evidence in the reference record: experimental

Summary (from the reference record of this pathway):
General Background

Methylglyoxal is produced in small amounts during glycolysis (via glycerone phosphate), fatty acid metabolism (via acetone), and protein metabolism (via aminoacetone). Methylglyoxal is highly toxic, most likely as a result of its interaction with protein side chains (see [PMID 10597025] for a review). There are several pathways for the detoxification of methylglyoxal, based on different enzymes that are able to convert methylglyoxal to less toxic compounds. These enzymes include glyoxalase enzymes, methylglyoxal reductases, aldose reductases, aldehyde reductases and methylglyoxal dehydrogenases.

About This Pathway

There are several pathways for the removal of methylglyoxal. In this pathway, methylglyoxal is reduced to acetol by the action of various enymes possessing L-glyceraldehyde 3-phosphate reductase activity. Most of the enzymes that have been characterized with this activity belong to the family of NADPH-dependent aldo-keto reductases (AKRs). For example, the human aldose reductase (EC 1.1.1.21) and aldehyde reductase (EC 1.1.1.2) are both capable of reducing methylglyoxal to acetol [PMID 1537826]. Other mammalian AKRs that were shown to catalyze this reaction include AKR1, AKR1A, AKR1B1, AKR7, AKR7A2 and AKR7A5 [PMID 16919, 10510318, 12123834, 12604212].

Several Escherichia coli K-12 enzymes homologous to the mammalian AKRs have also been shown to catalyze the same reaction [PMID 9095467]. Overexpression of the aldo-keto reductase AKR14A1, encoded by the yghZ gene, leads to increased resistance to methylglyoxal [PMID 12583903]. In addition, three other genes ( yeaE, dkgA, and dkgB) were shown to encode proteins with similar activities [PMID 16077126]. All four proteins were purified, and shown to catalyze the reaction in vitro, in the presence of NADPH. A similar enzyme has been identified in cyanobacteria [PMID 16804176].

A variation has been found in the Saccharomycete fungus Cyberlindnera mrakii, in which an NADH-dependent methylglyoxal reductase has been documented [Inoue92].

Prolonged incubations of Escherichia coli cell-free extracts with methylglyoxal resulted in conversion of acetol to (S)-propane-1,2-diol [PMID 16077126]. The enzyme proposed to catalyze this reaction is L-1,2-propanediol dehydrogenase / glycerol dehydrogenase [PMID 6183251, 3920199]. A similar conversion has been observed in other microorganisms, such as Thermoanaerobacterium thermosaccharolyticum [Cameron86]. In bacteria (S)-propane-1,2-diol is a dead-end metabolite and exits the cell rapidly [PMID 2644239].

The same reaction has also been observed in mammalian systems, where it is catalyzed by aldose reductase [PMID 1537826]. In mammals (S)-propane-1,2-diol is metabolized in the liver to L-lactate [PMID 1537826].
